EMBL GEMs Nocardia rhamnosiphila NBRC 108938 NRRL B 24637: Valine, leucine, and isoleucine metabolism
Organism: Nocardia rhamnosiphila NBRC 108938 NRRL B 24637
17 reactions and 22 genes.
The model file names no subsystems; reactions are grouped by the subsystem or pathway that their identifiers have in BiGG, VMH, KEGG or MetaCyc, so a group may be only a fragment of its pathway.

- H2O + (S)-3-Hydroxyisobutyryl-CoA => CoA + H+ + 3-Hydroxy-2-methylpropanoate in the cytosol. 3-hydroxyisobutyryl-CoA hydrolase (EC 3.1.2.4), encoded by NRH01S_RS23385.
- NAD+ + 3-Hydroxy-2-methylpropanoate => H+ + NADH + (S)-Methylmalonate semialdehyde in the cytosol. 3-hydroxyisobutyrate dehydrogenase (EC 1.1.1.35), encoded by NRH01S_RS06255 or mmsB.
- H+ + 2 Pyruvate => (S)-2-Acetolactate + CO2 in the cytosol. Acetolactate synthase (EC 2.2.1.6), encoded by NRH01S_RS20840 or (NRH01S_RS20840 and ilvN) or (ilvN and NRH01S_RS08675).
- O2 + 2 Isobutyryl-CoA => 2 H2O + 2 2-Methylprop-2-enoyl-CoA in the cytosol. Acyl CoA dehydrogenase  isobutyryl CoA (EC 1.3.99.2), encoded by hsaA or NRH01S_RS30745.
- (R)-2,3-Dihydroxy-3-methylbutanoate => 3-Methyl-2-oxobutanoate + H2O in the cytosol. Dihydroxy-acid dehydratase (2,3-dihydroxy-3-methylbutanoate) (EC 4.2.1.9), encoded by NRH01S_RS07175 or ilvD or NRH01S_RS23685 or ilvD.
- 3-Methyl-2-oxobutanoate + Acetyl-CoA + H2O => 3-Carboxy-3-hydroxy-4-methylpentanoate + CoA + H+ in the cytosol. 2-isopropylmalate synthase (EC 2.3.3.13), encoded by leuA or NRH01S_RS00050.
- 2-Isopropylmaleate + H2O <=> 3-Carboxy-3-hydroxy-4-methylpentanoate in the cytosol. 2-isopropylmalate hydratase (EC 4.2.1.33), encoded by (leuD and leuC) or (NRH01S_RS19350 and NRH01S_RS19355).
- 2-Oxoglutarate + L-Valine <=> 3-Methyl-2-oxobutanoate + L-Glutamate in the cytosol. Valine transaminase (EC 2.6.1.6), encoded by NRH01S_RS13110.
- 2-Oxoglutarate + L-Isoleucine <=> (S)-3-Methyl-2-oxopentanoate + L-Glutamate in the cytosol. Isoleucine transaminase (EC 2.6.1.42), encoded by NRH01S_RS13110.
- 2-Oxoglutarate + L-Leucine <=> 4-Methyl-2-oxopentanoate + L-Glutamate in the cytosol. Leucine transaminase (EC 2.6.1.67), encoded by NRH01S_RS13110.
- 3-Carboxy-2-hydroxy-4-methylpentanoate + NAD+ => 3-Carboxy-4-methyl-2-oxopentanoate + H+ + NADH in the cytosol. 3-isopropylmalate dehydrogenase (EC 1.1.1.85), encoded by NRH01S_RS08940.
- 3-Carboxy-4-methyl-2-oxopentanoate + H+ => 4-Methyl-2-oxopentanoate + CO2 in the cytosol. 2-Oxo-4-methyl-3-carboxypentanoate decarboxylation (EC 1.1.1.85), spontaneous (no gene).
- 3-Carboxy-2-hydroxy-4-methylpentanoate <=> 2-Isopropylmaleate + H2O in the cytosol. 3-isopropylmalate dehydratase (EC 4.2.1.33), encoded by (leuD and leuC) or (NRH01S_RS19350 and NRH01S_RS19355).
- L-Threonine => 2-Oxobutanoate + Ammonium in the cytosol. L-threonine deaminase (EC 4.3.1.19), encoded by ilvA or NRH01S_RS32650.
- 2-Oxobutanoate + H+ + Pyruvate => (S)-2-Aceto-2-hydroxybutanoate + CO2 in the cytosol. 2-aceto-2-hydroxybutanoate synthase (EC 2.2.1.6), encoded by NRH01S_RS20840.
- (S)-2-Aceto-2-hydroxybutanoate + H+ + NADPH <=> (R)-2,3-Dihydroxy-3-methylpentanoate + NADP+ in the cytosol. Ketol-acid reductoisomerase (2-Acetolactate) (EC 1.1.1.86), encoded by ilvC.
- (R)-2,3-Dihydroxy-3-methylpentanoate => (S)-3-Methyl-2-oxopentanoate + H2O in the cytosol. Dihydroxy-acid dehydratase (2,3-dihydroxy-3-methylpentanoate) (EC 4.2.1.9), encoded by NRH01S_RS07175 or ilvD or NRH01S_RS23685.